One subsystem of AGORA2 Schlesneria paludicola DSM 18645, a genome-scale metabolic model of Schlesneria paludicola DSM 18645, version 2.01: 18 reactions and 6 genes.

reaction | equation | compartment | EC | gene rule | PMID
Hydrolysis of L-alanyl-L-aspartate | L-alanyl-L-aspartate + Water <-> L-alanine + L-aspartate | cytosol | 3.4.11.23 | g.24393.CDS.516 or g.24393.CDS.2109 or (g.24393.CDS.8189 or g.24393.CDS.1119 or g.24393.CDS.2127) or g.24393.CDS.3564 or g.24393.CDS.3564 | -
Hydrolysis of L-alanyl-L-glutamine | L-alanyl-L-glutamine + Water <-> L-alanine + L-glutamine | cytosol | 3.4.11.23 | g.24393.CDS.516 or g.24393.CDS.2109 or (g.24393.CDS.1119 or g.24393.CDS.8189 or g.24393.CDS.2127) or g.24393.CDS.3564 or g.24393.CDS.3564 | -
Hydrolysis of L-alanyl-L-glutamate | L-alanyl-L-glutamate + Water <-> L-alanine + L-glutamate | cytosol | 3.4.11.23 | g.24393.CDS.516 or g.24393.CDS.2109 or (g.24393.CDS.2127 or g.24393.CDS.8189 or g.24393.CDS.1119) or g.24393.CDS.3564 or g.24393.CDS.3564 | -
Hydrolysis of L-alanylglycine | L-alanylglycine + Water <-> L-alanine + Glycine | cytosol | 3.4.11.23 | g.24393.CDS.516 or g.24393.CDS.2109 or (g.24393.CDS.2127 or g.24393.CDS.8189 or g.24393.CDS.1119) or g.24393.CDS.3564 or g.24393.CDS.3564 | -
Hydrolysis of L-alanyl-L-histidine | L-alanyl-L-histidine + Water <-> L-alanine + L-histidine | cytosol | 3.4.11.23 | g.24393.CDS.516 or g.24393.CDS.2109 or (g.24393.CDS.2127 or g.24393.CDS.8189 or g.24393.CDS.1119) or g.24393.CDS.3564 or g.24393.CDS.3564 | -
Hydrolysis of L-alanyl-L-leucine | L-alanyl-L-leucine + Water <-> L-alanine + L-leucine | cytosol | 3.4.11.23 | g.24393.CDS.516 or g.24393.CDS.2109 or (g.24393.CDS.1119 or g.24393.CDS.8189 or g.24393.CDS.2127) or g.24393.CDS.3564 or g.24393.CDS.3564 | -
Hydrolysis of L-alanyl-L-threonine | L-alanyl-L-threonine + Water <-> L-alanine + L-threonine | cytosol | 3.4.11.23 | g.24393.CDS.516 or g.24393.CDS.2109 or (g.24393.CDS.1119 or g.24393.CDS.8189 or g.24393.CDS.2127) or g.24393.CDS.3564 or g.24393.CDS.3564 | -
Hydrolysis of L-methionyl-L-alanine | Water + L-methionyl-L-alanine <-> L-alanine + L-methionine | cytosol | 3.4.11.23 | g.24393.CDS.516 or g.24393.CDS.2109 or (g.24393.CDS.2127 or g.24393.CDS.1119 or g.24393.CDS.8189) or g.24393.CDS.3564 or g.24393.CDS.3564 | -
Hydrolysis of Glycyl-L-methionine | Glycyl-L-methionine + Water <-> Glycine + L-methionine | cytosol | 3.4.11.23 | g.24393.CDS.516 or g.24393.CDS.2109 or (g.24393.CDS.2127 or g.24393.CDS.1119 or g.24393.CDS.8189) or g.24393.CDS.3564 or g.24393.CDS.3564 | -
Hydrolysis of Glycyl-L-asparagine | Glycyl-L-asparagine + Water <-> L-asparagine + Glycine | cytosol | 3.4.11.23 | g.24393.CDS.516 or g.24393.CDS.2109 or (g.24393.CDS.8189 or g.24393.CDS.1119 or g.24393.CDS.2127) or g.24393.CDS.3564 or g.24393.CDS.3564 | -
Hydrolysis of Glycyl-L-aspartate | Glycyl-L-aspartate + Water <-> L-aspartate + Glycine | cytosol | 3.4.11.23 | g.24393.CDS.516 or g.24393.CDS.2109 or (g.24393.CDS.2127 or g.24393.CDS.1119 or g.24393.CDS.8189) or g.24393.CDS.3564 or g.24393.CDS.3564 | -
Hydrolysis of Glycyl-L-glutamine | Glycyl-L-glutamine + Water <-> L-glutamine + Glycine | cytosol | 3.4.11.23 | g.24393.CDS.516 or g.24393.CDS.2109 or (g.24393.CDS.2127 or g.24393.CDS.1119 or g.24393.CDS.8189) or g.24393.CDS.3564 or g.24393.CDS.3564 | -
Hydrolysis of Glycyl-L-glutamate | Glycyl-L-glutamate + Water <-> L-glutamate + Glycine | cytosol | 3.4.11.23 | g.24393.CDS.516 or g.24393.CDS.2109 or (g.24393.CDS.1119 or g.24393.CDS.8189 or g.24393.CDS.2127) or g.24393.CDS.3564 or g.24393.CDS.3564 | -
Hydrolysis of Glycylleucine | Glycylleucine + Water <-> Glycine + L-leucine | cytosol | 3.4.11.2 | g.24393.CDS.516 or g.24393.CDS.2109 or (g.24393.CDS.2127 or g.24393.CDS.8189 or g.24393.CDS.1119) or g.24393.CDS.3564 or g.24393.CDS.3564 | -
Hydrolysis of Glycylphenylalanine | Glycylphenylalanine + Water <-> Glycine + L-phenylalanine | cytosol | 3.4.11.2 | g.24393.CDS.516 or g.24393.CDS.2109 or (g.24393.CDS.1119 or g.24393.CDS.8189 or g.24393.CDS.2127) or g.24393.CDS.3564 or g.24393.CDS.3564 | -
Hydrolysis of Prolylglycine | Glycylproline + Water <-> Glycine + L-proline | cytosol | 3.4.13.18 | g.24393.CDS.516 or g.24393.CDS.2109 or (g.24393.CDS.1119 or g.24393.CDS.8189 or g.24393.CDS.2127) or g.24393.CDS.3564 or g.24393.CDS.3564 | -
Hydrolysis of Glycyl-L-tyrosine | Glycyl-L-tyrosine + Water <-> Glycine + L-tyrosine | cytosol | 3.4.11.23 | g.24393.CDS.516 or g.24393.CDS.2109 or (g.24393.CDS.2127 or g.24393.CDS.1119 or g.24393.CDS.8189) or g.24393.CDS.3564 or g.24393.CDS.3564 | -
Gly-Cys aminopeptidase | Gly-Cys + Water -> L-cysteine + Glycine | cytosol | - | g.24393.CDS.516 or g.24393.CDS.2109 or (g.24393.CDS.2127 or g.24393.CDS.1119 or g.24393.CDS.8189) or g.24393.CDS.3564 or g.24393.CDS.3564 | -

Genes: g.24393.CDS.516, g.24393.CDS.2109, g.24393.CDS.8189, g.24393.CDS.1119, g.24393.CDS.2127, g.24393.CDS.3564

Subsystem: Peptide metabolism